Taurine and hypotaurine metabolism in Burkholderia aenigmatica
Subsystem of 2015348.3 (emmamglass/ProbioticsAndWomensHealth), a genome-scale metabolic model of Burkholderia aenigmatica. It holds 6 reactions and 20 genes.
The model file names no subsystems; reactions are grouped by the subsystem or pathway that their identifiers have in BiGG, VMH, KEGG or MetaCyc, so a group may be only a fragment of its pathway.
The model names genes by KEGG entries, such as bur:Bcep18194_B2633. These are probably homologs, not this organism's own genes.

- ATP + Acetate <=> Acetylphosphate + ADP in the cytosol. Acetate Kinase (Ec:2.7.2.1) (EC 2.7.2.15), encoded by bur:Bcep18194_B2633 or achr:C2U31_11105 or bmj:BMULJ_05778 or bvi:Bcep1808_6166.
- Phosphate + Acetyl-CoA <=> CoA + Acetylphosphate in the cytosol. Acetyl-Coa:Phosphate Acetyltransferase (EC 2.3.1.8), encoded by bur:Bcep18194_B1994 or bcon:NL30_23095 or bvi:Bcep1808_6175.
- Taurine + (5-L-Glutamyl)-peptide <=> 5-Glutamyl-taurine + Peptide in the cytosol. (5-L-Glutamyl)-Peptide:Taurine 5-Glutamyltransferase (EC 2.3.2.2), encoded by bcon:NL30_33560 or amd:AMED_0106 or bur:Bcep18194_A6001 or roo:G5S37_31785 or bur:Bcep18194_A6223 or bur:Bcep18194_B1850 or bur:Bcep18194_B0996.
- O2 + 2-Oxoglutarate + Taurine => Aminoacetaldehyde + CO2 + Succinate + Sulfite in the cytosol. Taurine, 2-oxoglutarate:O2 oxidoreductase (sulfite-forming) (EC 1.14.11.17), encoded by acc:BDGL_001190 or axy:AXYL_04331 or bcep:APZ15_13035.
- H2O + 2 Cytochrome c3+ + Taurine <=> Sulfoacetaldehyde + NH3 + 2 H+ + 2 Cytochrome c2+ in the cytosol. Taurine:ferricytochrome-c oxidoreductase (deaminating) (EC 1.4.2.-), encoded by bxe:Bxe_B0685 or bxe:Bxe_B0684.
- Phosphate + Sulfoacetaldehyde => Sulfite + Acetylphosphate in the cytosol. Acetyl-Phosphate:Sulfite S-Acetyltransferase (Acyl-Phosphate (EC 2.3.3.15), encoded by bcep:APZ15_18820.